A KEGG organism pathway
Organism: Harmonia axyridis (harlequin ladybird) (Eukaryotes > Animals > Insects > Coleoptera)
The steps and any description are KEGG's general ones. This genome's genes are matched to them by orthology.
Only part of this genome's gene assignments is listed here. (part 1 of 2)

Genes:
- Pop1 (123678325): ribonuclease P/MRP protein subunit POP1 [K01164; EC 3.1.26.5]
- 123687242: small subunit 18S ribosomal RNA [K01979]
- 123687243: small subunit 18S ribosomal RNA [K01979]
- 123687245: small subunit 18S ribosomal RNA [K01979]
- 123687246: small subunit 18S ribosomal RNA [K01979]
- 123687247: small subunit 18S ribosomal RNA [K01979]
- 123687248: small subunit 18S ribosomal RNA [K01979]
- 123687250: small subunit 18S ribosomal RNA [K01979]
- 123687251: small subunit 18S ribosomal RNA [K01979]
- 123687252: small subunit 18S ribosomal RNA [K01979]
- 123687253: small subunit 18S ribosomal RNA [K01979]
- 123687254: small subunit 18S ribosomal RNA [K01979]
- 123687256: small subunit 18S ribosomal RNA [K01979]
- 123687257: small subunit 18S ribosomal RNA [K01979]
- 123687258: small subunit 18S ribosomal RNA [K01979]
- 123687259: small subunit 18S ribosomal RNA [K01979]
- 123687261: small subunit 18S ribosomal RNA [K01979]
- 123687263: small subunit 18S ribosomal RNA [K01979]
- 123687264: small subunit 18S ribosomal RNA [K01979]
- 123687265: small subunit 18S ribosomal RNA [K01979]
- 123687266: small subunit 18S ribosomal RNA [K01979]
- 123687267: small subunit 18S ribosomal RNA [K01979]
- 123687268: small subunit 18S ribosomal RNA [K01979]
- 123687269: small subunit 18S ribosomal RNA [K01979]
- 123687270: small subunit 18S ribosomal RNA [K01979]
- 123687272: small subunit 18S ribosomal RNA [K01979]
- 123687273: small subunit 18S ribosomal RNA [K01979]
- 123687275: small subunit 18S ribosomal RNA [K01979]
- 123687276: small subunit 18S ribosomal RNA [K01979]
- 123687278: small subunit 18S ribosomal RNA [K01979]
- 123687279: small subunit 18S ribosomal RNA [K01979]
- 123687280: small subunit 18S ribosomal RNA [K01979]
- 123687281: small subunit 18S ribosomal RNA [K01979]
- 123687282: small subunit 18S ribosomal RNA [K01979]
- 123687283: small subunit 18S ribosomal RNA [K01979]
- 123687284: small subunit 18S ribosomal RNA [K01979]
- 123687285: small subunit 18S ribosomal RNA [K01979]
- 123687287: small subunit 18S ribosomal RNA [K01979]
- 123687288: small subunit 18S ribosomal RNA [K01979]
- 123687289: small subunit 18S ribosomal RNA [K01979]
- 123687290: small subunit 18S ribosomal RNA [K01979]
- 123687291: small subunit 18S ribosomal RNA [K01979]
- 123687292: small subunit 18S ribosomal RNA [K01979]
- 123687294: small subunit 18S ribosomal RNA [K01979]
- 123687295: small subunit 18S ribosomal RNA [K01979]
- 123687296: small subunit 18S ribosomal RNA [K01979]
- 123687297: small subunit 18S ribosomal RNA [K01979]
- 123687299: small subunit 18S ribosomal RNA [K01979]
- 123687300: small subunit 18S ribosomal RNA [K01979]
- 123687301: small subunit 18S ribosomal RNA [K01979]
- 123687302: small subunit 18S ribosomal RNA [K01979]
- 123687303: small subunit 18S ribosomal RNA [K01979]
- 123687304: small subunit 18S ribosomal RNA [K01979]
- 123687305: small subunit 18S ribosomal RNA [K01979]
- 123687306: small subunit 18S ribosomal RNA [K01979]
- 123687307: small subunit 18S ribosomal RNA [K01979]
- 123687308: small subunit 18S ribosomal RNA [K01979]
- 123687311: small subunit 18S ribosomal RNA [K01979]
- 123687312: small subunit 18S ribosomal RNA [K01979]
- 123687313: small subunit 18S ribosomal RNA [K01979]
- 123687314: small subunit 18S ribosomal RNA [K01979]
- 123687315: small subunit 18S ribosomal RNA [K01979]
- 123687316: small subunit 18S ribosomal RNA [K01979]
- 123687317: small subunit 18S ribosomal RNA [K01979]
- 123687318: small subunit 18S ribosomal RNA [K01979]
- 123687319: small subunit 18S ribosomal RNA [K01979]
- 123687320: small subunit 18S ribosomal RNA [K01979]
- 123687322: small subunit 18S ribosomal RNA [K01979]
- 123687323: small subunit 18S ribosomal RNA [K01979]
- 123687324: small subunit 18S ribosomal RNA [K01979]
- 123687325: small subunit 18S ribosomal RNA [K01979]
- 123687326: small subunit 18S ribosomal RNA [K01979]
- 123687327: small subunit 18S ribosomal RNA [K01979]
- 123687328: small subunit 18S ribosomal RNA [K01979]
- 123687329: small subunit 18S ribosomal RNA [K01979]
- 123687330: small subunit 18S ribosomal RNA [K01979]
- 123687331: small subunit 18S ribosomal RNA [K01979]
- 123687333: small subunit 18S ribosomal RNA [K01979]
- 123687334: small subunit 18S ribosomal RNA [K01979]
- 123687336: small subunit 18S ribosomal RNA [K01979]
- 123687337: small subunit 18S ribosomal RNA [K01979]
- 123687338: small subunit 18S ribosomal RNA [K01979]
- 123687339: small subunit 18S ribosomal RNA [K01979]
- 123687340: small subunit 18S ribosomal RNA [K01979]
- 123687341: small subunit 18S ribosomal RNA [K01979]
- 123687342: small subunit 18S ribosomal RNA [K01979]
- 123687343: small subunit 18S ribosomal RNA [K01979]
- 123687345: small subunit 18S ribosomal RNA [K01979]
- 123687346: small subunit 18S ribosomal RNA [K01979]
- 123687347: small subunit 18S ribosomal RNA [K01979]
- 123687348: small subunit 18S ribosomal RNA [K01979]
- 123687349: small subunit 18S ribosomal RNA [K01979]
- 123687350: small subunit 18S ribosomal RNA [K01979]
- 123687352: small subunit 18S ribosomal RNA [K01979]
- 123687353: small subunit 18S ribosomal RNA [K01979]
- 123687354: small subunit 18S ribosomal RNA [K01979]
- 123687355: small subunit 18S ribosomal RNA [K01979]
- 123687357: small subunit 18S ribosomal RNA [K01979]
- 123687358: small subunit 18S ribosomal RNA [K01979]
- 123687359: small subunit 18S ribosomal RNA [K01979]
- 123687360: small subunit 18S ribosomal RNA [K01979]
- 123687361: small subunit 18S ribosomal RNA [K01979]
- 123687362: small subunit 18S ribosomal RNA [K01979]
- 123687363: small subunit 18S ribosomal RNA [K01979]
- 123687364: small subunit 18S ribosomal RNA [K01979]
- 123687365: small subunit 18S ribosomal RNA [K01979]
- 123687366: small subunit 18S ribosomal RNA [K01979]
- 123687369: small subunit 18S ribosomal RNA [K01979]
- 123687370: small subunit 18S ribosomal RNA [K01979]
- 123687371: small subunit 18S ribosomal RNA [K01979]
- 123687372: small subunit 18S ribosomal RNA [K01979]
- 123687373: small subunit 18S ribosomal RNA [K01979]
- 123687375: small subunit 18S ribosomal RNA [K01979]
- 123687376: small subunit 18S ribosomal RNA [K01979]
- 123687377: small subunit 18S ribosomal RNA [K01979]
- 123687378: small subunit 18S ribosomal RNA [K01979]
- 123687379: small subunit 18S ribosomal RNA [K01979]
- 123687381: small subunit 18S ribosomal RNA [K01979]
- 123687382: small subunit 18S ribosomal RNA [K01979]
- 123687384: small subunit 18S ribosomal RNA [K01979]
- 123687385: small subunit 18S ribosomal RNA [K01979]
- 123687386: small subunit 18S ribosomal RNA [K01979]
- 123687387: small subunit 18S ribosomal RNA [K01979]
- 123687388: small subunit 18S ribosomal RNA [K01979]
- 123687389: small subunit 18S ribosomal RNA [K01979]
- 123687390: small subunit 18S ribosomal RNA [K01979]
- 123687391: small subunit 18S ribosomal RNA [K01979]
- 123687393: small subunit 18S ribosomal RNA [K01979]
- 123687394: small subunit 18S ribosomal RNA [K01979]
- 123687395: small subunit 18S ribosomal RNA [K01979]
- 123687396: small subunit 18S ribosomal RNA [K01979]
- 123687397: small subunit 18S ribosomal RNA [K01979]
- 123687398: small subunit 18S ribosomal RNA [K01979]
- 123687400: small subunit 18S ribosomal RNA [K01979]
- 123687401: small subunit 18S ribosomal RNA [K01979]
- 123687402: small subunit 18S ribosomal RNA [K01979]
- 123687403: small subunit 18S ribosomal RNA [K01979]
- 123687405: small subunit 18S ribosomal RNA [K01979]
- 123687406: small subunit 18S ribosomal RNA [K01979]
- 123687407: small subunit 18S ribosomal RNA [K01979]
- 123687408: small subunit 18S ribosomal RNA [K01979]
- 123687409: small subunit 18S ribosomal RNA [K01979]
- 123687410: small subunit 18S ribosomal RNA [K01979]
- 123687411: small subunit 18S ribosomal RNA [K01979]
- 123687412: small subunit 18S ribosomal RNA [K01979]
- 123687413: small subunit 18S ribosomal RNA [K01979]
- 123687414: small subunit 18S ribosomal RNA [K01979]
- 123687417: small subunit 18S ribosomal RNA [K01979]
- 123687418: small subunit 18S ribosomal RNA [K01979]
- 123687419: small subunit 18S ribosomal RNA [K01979]
- 123687420: small subunit 18S ribosomal RNA [K01979]
- 123687421: small subunit 18S ribosomal RNA [K01979]
- 123687422: small subunit 18S ribosomal RNA [K01979]
- 123687423: small subunit 18S ribosomal RNA [K01979]
- 123687424: small subunit 18S ribosomal RNA [K01979]
- 123687425: small subunit 18S ribosomal RNA [K01979]
- 123687426: small subunit 18S ribosomal RNA [K01979]
- 123687428: small subunit 18S ribosomal RNA [K01979]
- 123687429: small subunit 18S ribosomal RNA [K01979]
- 123687430: small subunit 18S ribosomal RNA [K01979]
- 123687432: small subunit 18S ribosomal RNA [K01979]
- 123687433: small subunit 18S ribosomal RNA [K01979]
- 123687434: small subunit 18S ribosomal RNA [K01979]
- 123687435: small subunit 18S ribosomal RNA [K01979]
- 123687436: small subunit 18S ribosomal RNA [K01979]
- 123687437: small subunit 18S ribosomal RNA [K01979]
- 123687438: small subunit 18S ribosomal RNA [K01979]
- 123687440: small subunit 18S ribosomal RNA [K01979]
- 123687441: small subunit 18S ribosomal RNA [K01979]
- 123687442: small subunit 18S ribosomal RNA [K01979]
- 123687443: small subunit 18S ribosomal RNA [K01979]
- 123687444: small subunit 18S ribosomal RNA [K01979]
- 123687445: small subunit 18S ribosomal RNA [K01979]
- 123687446: small subunit 18S ribosomal RNA [K01979]
- 123687448: small subunit 18S ribosomal RNA [K01979]
- 123687449: small subunit 18S ribosomal RNA [K01979]
- 123687450: small subunit 18S ribosomal RNA [K01979]
- 123687452: small subunit 18S ribosomal RNA [K01979]
- 123687453: small subunit 18S ribosomal RNA [K01979]
- 123687454: small subunit 18S ribosomal RNA [K01979]
- 123687455: small subunit 18S ribosomal RNA [K01979]
- 123687456: small subunit 18S ribosomal RNA [K01979]
- 123687457: small subunit 18S ribosomal RNA [K01979]
- 123687458: small subunit 18S ribosomal RNA [K01979]
- 123687459: small subunit 18S ribosomal RNA [K01979]
- 123687460: small subunit 18S ribosomal RNA [K01979]
- 123687461: small subunit 18S ribosomal RNA [K01979]
- 123687463: small subunit 18S ribosomal RNA [K01979]
- 123687464: small subunit 18S ribosomal RNA [K01979]
- 123687465: small subunit 18S ribosomal RNA [K01979]
- 123687466: small subunit 18S ribosomal RNA [K01979]
- 123687467: small subunit 18S ribosomal RNA [K01979]
- 123687468: small subunit 18S ribosomal RNA [K01979]
- 123687469: small subunit 18S ribosomal RNA [K01979]
- 123687470: small subunit 18S ribosomal RNA [K01979]
- 123687471: small subunit 18S ribosomal RNA [K01979]
- 123687472: small subunit 18S ribosomal RNA [K01979]
- 123687475: small subunit 18S ribosomal RNA [K01979]
- 123687476: small subunit 18S ribosomal RNA [K01979]
- 123687477: small subunit 18S ribosomal RNA [K01979]
- 123687478: small subunit 18S ribosomal RNA [K01979]
- 123687479: small subunit 18S ribosomal RNA [K01979]
- 123687480: small subunit 18S ribosomal RNA [K01979]
- 123687481: small subunit 18S ribosomal RNA [K01979]
- 123687482: small subunit 18S ribosomal RNA [K01979]
- 123687483: small subunit 18S ribosomal RNA [K01979]
- 123687484: small subunit 18S ribosomal RNA [K01979]
- 123687486: small subunit 18S ribosomal RNA [K01979]
- 123687487: small subunit 18S ribosomal RNA [K01979]
- 123687488: small subunit 18S ribosomal RNA [K01979]
- 123687490: small subunit 18S ribosomal RNA [K01979]
- 123687491: small subunit 18S ribosomal RNA [K01979]
- 123687493: small subunit 18S ribosomal RNA [K01979]
- 123687494: small subunit 18S ribosomal RNA [K01979]
- 123687495: small subunit 18S ribosomal RNA [K01979]
- 123687496: small subunit 18S ribosomal RNA [K01979]
- 123687497: small subunit 18S ribosomal RNA [K01979]
- 123687499: small subunit 18S ribosomal RNA [K01979]
- 123687500: small subunit 18S ribosomal RNA [K01979]
- 123687501: small subunit 18S ribosomal RNA [K01979]
- 123687502: small subunit 18S ribosomal RNA [K01979]
- 123687503: small subunit 18S ribosomal RNA [K01979]
- 123687504: small subunit 18S ribosomal RNA [K01979]
- 123687506: small subunit 18S ribosomal RNA [K01979]
- 123687507: small subunit 18S ribosomal RNA [K01979]
- 123687508: small subunit 18S ribosomal RNA [K01979]
- 123687509: small subunit 18S ribosomal RNA [K01979]
- 123687511: small subunit 18S ribosomal RNA [K01979]
- 123687512: small subunit 18S ribosomal RNA [K01979]
- 123687513: small subunit 18S ribosomal RNA [K01979]
- 123687514: small subunit 18S ribosomal RNA [K01979]
- 123687515: small subunit 18S ribosomal RNA [K01979]
- 123687516: small subunit 18S ribosomal RNA [K01979]
- 123687517: small subunit 18S ribosomal RNA [K01979]
- 123687518: small subunit 18S ribosomal RNA [K01979]
- 123687519: small subunit 18S ribosomal RNA [K01979]
- 123687520: small subunit 18S ribosomal RNA [K01979]
- 123687523: small subunit 18S ribosomal RNA [K01979]
- 123687524: small subunit 18S ribosomal RNA [K01979]
- 123687525: small subunit 18S ribosomal RNA [K01979]
- 123687526: small subunit 18S ribosomal RNA [K01979]
- 123687527: small subunit 18S ribosomal RNA [K01979]
- 123687528: small subunit 18S ribosomal RNA [K01979]
- 123687529: small subunit 18S ribosomal RNA [K01979]
- 123687530: small subunit 18S ribosomal RNA [K01979]
- 123687531: small subunit 18S ribosomal RNA [K01979]
- 123687532: small subunit 18S ribosomal RNA [K01979]
- 123687534: small subunit 18S ribosomal RNA [K01979]
- 123687535: small subunit 18S ribosomal RNA [K01979]
- 123687536: small subunit 18S ribosomal RNA [K01979]
- 123687538: small subunit 18S ribosomal RNA [K01979]
- 123687539: small subunit 18S ribosomal RNA [K01979]
- 123687540: small subunit 18S ribosomal RNA [K01979]
- 123687541: small subunit 18S ribosomal RNA [K01979]
- 123687542: small subunit 18S ribosomal RNA [K01979]
- 123687543: small subunit 18S ribosomal RNA [K01979]
- 123687544: small subunit 18S ribosomal RNA [K01979]
- 123687546: small subunit 18S ribosomal RNA [K01979]
- 123687547: small subunit 18S ribosomal RNA [K01979]
- 123687548: small subunit 18S ribosomal RNA [K01979]
- 123687549: small subunit 18S ribosomal RNA [K01979]
- 123687550: small subunit 18S ribosomal RNA [K01979]
- 123687551: small subunit 18S ribosomal RNA [K01979]
- 123687552: small subunit 18S ribosomal RNA [K01979]
- 123687554: small subunit 18S ribosomal RNA [K01979]
- 123687555: small subunit 18S ribosomal RNA [K01979]
- 123687556: small subunit 18S ribosomal RNA [K01979]
- 123687558: small subunit 18S ribosomal RNA [K01979]
- 123687559: small subunit 18S ribosomal RNA [K01979]
- 123687560: small subunit 18S ribosomal RNA [K01979]
- 123687561: small subunit 18S ribosomal RNA [K01979]
- 123687562: small subunit 18S ribosomal RNA [K01979]
- 123687563: small subunit 18S ribosomal RNA [K01979]
- 123687564: small subunit 18S ribosomal RNA [K01979]
- 123687565: small subunit 18S ribosomal RNA [K01979]
- 123687566: small subunit 18S ribosomal RNA [K01979]
- 123687567: small subunit 18S ribosomal RNA [K01979]
- 123687569: small subunit 18S ribosomal RNA [K01979]
- 123687570: small subunit 18S ribosomal RNA [K01979]
- 123687571: small subunit 18S ribosomal RNA [K01979]
- 123687572: small subunit 18S ribosomal RNA [K01979]
- 123687573: small subunit 18S ribosomal RNA [K01979]
- 123687574: small subunit 18S ribosomal RNA [K01979]
- 123687575: small subunit 18S ribosomal RNA [K01979]
- 123687576: small subunit 18S ribosomal RNA [K01979]
- 123687577: small subunit 18S ribosomal RNA [K01979]
- 123687578: small subunit 18S ribosomal RNA [K01979]
- 123687580: small subunit 18S ribosomal RNA [K01979]
- 123687581: small subunit 18S ribosomal RNA [K01979]
- 123687582: small subunit 18S ribosomal RNA [K01979]
- 123687583: small subunit 18S ribosomal RNA [K01979]
- 123687584: small subunit 18S ribosomal RNA [K01979]
- 123687585: small subunit 18S ribosomal RNA [K01979]
- 123687586: small subunit 18S ribosomal RNA [K01979]
- 123687587: small subunit 18S ribosomal RNA [K01979]
- 123687588: small subunit 18S ribosomal RNA [K01979]
- 123687589: small subunit 18S ribosomal RNA [K01979]
- 123687591: small subunit 18S ribosomal RNA [K01979]
- 123687592: small subunit 18S ribosomal RNA [K01979]
- 123687593: small subunit 18S ribosomal RNA [K01979]
- 123687594: small subunit 18S ribosomal RNA [K01979]
- 123687595: small subunit 18S ribosomal RNA [K01979]
- 123687596: small subunit 18S ribosomal RNA [K01979]
- 123687597: small subunit 18S ribosomal RNA [K01979]
- 123687598: small subunit 18S ribosomal RNA [K01979]
- 123687600: small subunit 18S ribosomal RNA [K01979]
- 123687601: small subunit 18S ribosomal RNA [K01979]
- 123687603: small subunit 18S ribosomal RNA [K01979]
- 123687604: small subunit 18S ribosomal RNA [K01979]
- 123687605: small subunit 18S ribosomal RNA [K01979]
- 123687606: small subunit 18S ribosomal RNA [K01979]
- 123687607: small subunit 18S ribosomal RNA [K01979]
- 123687609: small subunit 18S ribosomal RNA [K01979]
- 123687610: small subunit 18S ribosomal RNA [K01979]
- 123687611: small subunit 18S ribosomal RNA [K01979]
- 123687612: small subunit 18S ribosomal RNA [K01979]
- 123687613: small subunit 18S ribosomal RNA [K01979]
- 123687616: small subunit 18S ribosomal RNA [K01979]
- 123687617: small subunit 18S ribosomal RNA [K01979]
- 123687618: small subunit 18S ribosomal RNA [K01979]
- 123687619: small subunit 18S ribosomal RNA [K01979]
- 123687620: small subunit 18S ribosomal RNA [K01979]
- 123687621: small subunit 18S ribosomal RNA [K01979]
- 123687622: small subunit 18S ribosomal RNA [K01979]
- 123687623: small subunit 18S ribosomal RNA [K01979]
- 123687624: small subunit 18S ribosomal RNA [K01979]
- 123687625: small subunit 18S ribosomal RNA [K01979]
- 123687627: small subunit 18S ribosomal RNA [K01979]
- 123687628: small subunit 18S ribosomal RNA [K01979]
- 123687629: small subunit 18S ribosomal RNA [K01979]
- 123687630: small subunit 18S ribosomal RNA [K01979]
- 123687631: small subunit 18S ribosomal RNA [K01979]
- 123687632: small subunit 18S ribosomal RNA [K01979]
- 123687633: small subunit 18S ribosomal RNA [K01979]
- 123687634: small subunit 18S ribosomal RNA [K01979]
- 123687635: small subunit 18S ribosomal RNA [K01979]
- 123687636: small subunit 18S ribosomal RNA [K01979]
- 123687638: small subunit 18S ribosomal RNA [K01979]
- 123687639: small subunit 18S ribosomal RNA [K01979]
- 123687640: small subunit 18S ribosomal RNA [K01979]
- 123687642: small subunit 18S ribosomal RNA [K01979]
- 123687643: small subunit 18S ribosomal RNA [K01979]
- 123687644: small subunit 18S ribosomal RNA [K01979]
- 123687645: small subunit 18S ribosomal RNA [K01979]
- 123687646: small subunit 18S ribosomal RNA [K01979]
- 123687647: small subunit 18S ribosomal RNA [K01979]
- 123687648: small subunit 18S ribosomal RNA [K01979]
- 123687650: small subunit 18S ribosomal RNA [K01979]
- 123687651: small subunit 18S ribosomal RNA [K01979]
- 123687652: small subunit 18S ribosomal RNA [K01979]
- 123687653: small subunit 18S ribosomal RNA [K01979]
- 123687654: small subunit 18S ribosomal RNA [K01979]
- 123687655: small subunit 18S ribosomal RNA [K01979]
- 123687656: small subunit 18S ribosomal RNA [K01979]
- 123687658: small subunit 18S ribosomal RNA [K01979]
- 123687659: small subunit 18S ribosomal RNA [K01979]
- 123687660: small subunit 18S ribosomal RNA [K01979]
- 123687662: small subunit 18S ribosomal RNA [K01979]
- 123687663: small subunit 18S ribosomal RNA [K01979]
- 123687664: small subunit 18S ribosomal RNA [K01979]
- 123687665: small subunit 18S ribosomal RNA [K01979]
- 123687666: small subunit 18S ribosomal RNA [K01979]
- 123687667: small subunit 18S ribosomal RNA [K01979]
- 123687668: small subunit 18S ribosomal RNA [K01979]
- 123687669: small subunit 18S ribosomal RNA [K01979]
- 123687670: small subunit 18S ribosomal RNA [K01979]
- 123687671: small subunit 18S ribosomal RNA [K01979]
- 123687674: small subunit 18S ribosomal RNA [K01979]
- 123687675: small subunit 18S ribosomal RNA [K01979]
- 123687676: small subunit 18S ribosomal RNA [K01979]
- 123687677: small subunit 18S ribosomal RNA [K01979]
- 123687678: small subunit 18S ribosomal RNA [K01979]
- 123687679: small subunit 18S ribosomal RNA [K01979]
- 123687680: small subunit 18S ribosomal RNA [K01979]
- 123687681: small subunit 18S ribosomal RNA [K01979]
- 123687682: small subunit 18S ribosomal RNA [K01979]
- 123687683: small subunit 18S ribosomal RNA [K01979]
- 123687685: small subunit 18S ribosomal RNA [K01979]
- 123687686: small subunit 18S ribosomal RNA [K01979]
- 123687687: small subunit 18S ribosomal RNA [K01979]
- 123687688: small subunit 18S ribosomal RNA [K01979]
- 123687690: small subunit 18S ribosomal RNA [K01979]
- 123687691: small subunit 18S ribosomal RNA [K01979]
- 123687692: small subunit 18S ribosomal RNA [K01979]
- 123687693: small subunit 18S ribosomal RNA [K01979]
- 123687694: small subunit 18S ribosomal RNA [K01979]
- 123687696: small subunit 18S ribosomal RNA [K01979]
- 123687698: small subunit 18S ribosomal RNA [K01979]
- 123687699: small subunit 18S ribosomal RNA [K01979]
- 123687700: small subunit 18S ribosomal RNA [K01979]
- 123687701: small subunit 18S ribosomal RNA [K01979]
- 123687702: small subunit 18S ribosomal RNA [K01979]
- 123687703: small subunit 18S ribosomal RNA [K01979]
- 123687704: small subunit 18S ribosomal RNA [K01979]
- 123687705: small subunit 18S ribosomal RNA [K01979]
- 123687707: small subunit 18S ribosomal RNA [K01979]
- 123687708: small subunit 18S ribosomal RNA [K01979]
- 123687710: small subunit 18S ribosomal RNA [K01979]
- 123687711: small subunit 18S ribosomal RNA [K01979]
- 123687712: small subunit 18S ribosomal RNA [K01979]
- 123687713: small subunit 18S ribosomal RNA [K01979]
- 123687714: small subunit 18S ribosomal RNA [K01979]
- 123687715: small subunit 18S ribosomal RNA [K01979]
- 123687716: small subunit 18S ribosomal RNA [K01979]
- 123687717: small subunit 18S ribosomal RNA [K01979]
- 123687718: small subunit 18S ribosomal RNA [K01979]
- 123687719: small subunit 18S ribosomal RNA [K01979]
- 123687721: small subunit 18S ribosomal RNA [K01979]
- 123687723: small subunit 18S ribosomal RNA [K01979]
- 123687724: small subunit 18S ribosomal RNA [K01979]
- 123687725: small subunit 18S ribosomal RNA [K01979]
- 123687726: small subunit 18S ribosomal RNA [K01979]
- 123687728: small subunit 18S ribosomal RNA [K01979]
- 123687729: small subunit 18S ribosomal RNA [K01979]
- 123687730: small subunit 18S ribosomal RNA [K01979]
- 123687731: small subunit 18S ribosomal RNA [K01979]
- 123687732: small subunit 18S ribosomal RNA [K01979]
- 123687734: small subunit 18S ribosomal RNA [K01979]
- 123687735: small subunit 18S ribosomal RNA [K01979]
- 123687736: small subunit 18S ribosomal RNA [K01979]
- 123687737: small subunit 18S ribosomal RNA [K01979]
- 123687738: small subunit 18S ribosomal RNA [K01979]
- 123687739: small subunit 18S ribosomal RNA [K01979]
- 123687740: small subunit 18S ribosomal RNA [K01979]
- 123687741: small subunit 18S ribosomal RNA [K01979]
- 123687742: small subunit 18S ribosomal RNA [K01979]
- 123687743: small subunit 18S ribosomal RNA [K01979]
- 123687745: small subunit 18S ribosomal RNA [K01979]
- 123687746: small subunit 18S ribosomal RNA [K01979]
- 123687747: small subunit 18S ribosomal RNA [K01979]
- 123687748: small subunit 18S ribosomal RNA [K01979]
- 123687749: small subunit 18S ribosomal RNA [K01979]
- 123687750: small subunit 18S ribosomal RNA [K01979]
- 123687751: small subunit 18S ribosomal RNA [K01979]
- 123687752: small subunit 18S ribosomal RNA [K01979]
- 123687753: small subunit 18S ribosomal RNA [K01979]
- 123687754: small subunit 18S ribosomal RNA [K01979]
- 123687756: small subunit 18S ribosomal RNA [K01979]
- 123687757: small subunit 18S ribosomal RNA [K01979]
- 123687759: small subunit 18S ribosomal RNA [K01979]
- 123687760: small subunit 18S ribosomal RNA [K01979]
- 123687761: small subunit 18S ribosomal RNA [K01979]
- 123687762: small subunit 18S ribosomal RNA [K01979]
- 123687763: small subunit 18S ribosomal RNA [K01979]

This pathway is Ribosome biogenesis in eukaryotes - Harmonia axyridis (harlequin ladybird).
KEGG pathway haxr03008
Class: Genetic Information Processing > Translation
